# Protein translocation > nucleus > nucleocytoplasmic transport > cargo receptor activities > export karyopherin (XPO2)

Organism: Marchantia polymorpha
Source: MapMan bin assignment (PLAZA 5.0)

Genes assigned to this bin (1):
- Mapoly0156s0024

Identifier: 23.5.1.2.10
Parent bin: Protein translocation > nucleus > nucleocytoplasmic transport > cargo receptor activities
